Organism: Flocculibacter collagenilyticus SM1988, genome GCF_016469335.1 (Gammaproteobacteria); 6 of 8 orthologous groups of one pathway present.

- UbiE, Ubiquinone/menaquinone biosynthesis C-methylase UbiE/MenG (COG2226): HUU81_RS00620 (WP_199610299.1, 251 aa), HUU81_RS04450 (WP_199611060.1, 216 aa), HUU81_RS06115 (WP_199611377.1, 288 aa), HUU81_RS07570 (WP_199611615.1, 292 aa), HUU81_RS09150 (WP_199608631.1, 259 aa), HUU81_RS10565 (WP_199612028.1, 244 aa), HUU81_RS10915 (WP_199608982.1, 219 aa)
- BioF, 7-keto-8-aminopelargonate synthetase (COG0156; EC 2.3.1.47): HUU81_RS01450 (WP_199610512.1, 398 aa), HUU81_RS07565 (WP_199611614.1, 408 aa)
- BioA, Adenosylmethionine-8-amino-7-oxononanoate aminotransferase (COG0161; EC 2.6.1.62): HUU81_RS07555 (WP_199611612.1, 431 aa)
- BioD, Dethiobiotin synthetase (COG0132; EC 6.3.3.3): HUU81_RS07575 (WP_199611616.1, 228 aa)
- BioB, Biotin synthase (COG0502; EC 2.8.1.6): HUU81_RS07560 (WP_199611613.1, 366 aa)
- BirA2, Biotin-protein ligase (COG0340; EC 6.3.4.15): HUU81_RS15465 (WP_199609803.1, 334 aa)
Not found in this genome: CypX (COG2124), BioW (COG1424)

Pathway or system: Biotin biosynthesis.
